# Seita.2G318600 targets

Organism: Setaria italica
Source: PlantRegMap
Method: promoter motif matches that lie in conserved elements or pass the FunTFBS conservation filter

Targets with a functional binding site (FunTFBS) (2):
Seita.7G113700 Seita.9G334800

Targets with a motif in a conserved element (39):
Seita.9G267900 Seita.7G157500 Seita.3G150200 Seita.9G146600 Seita.1G117300 Seita.8G029700 Seita.6G006900 Seita.9G344100 Seita.9G180700 Seita.1G326900 Seita.1G247100 Seita.2G230500 Seita.2G363400 Seita.2G243100 Seita.9G497500 Seita.8G036800 Seita.5G111800 Seita.4G194900 Seita.2G187800 Seita.3G294100 Seita.5G111700 Seita.5G202900 Seita.3G353500 Seita.9G075000 Seita.2G305800
Seita.9G140200 Seita.3G080700 Seita.9G341300 Seita.9G235800 Seita.2G247400 Seita.3G019900 Seita.9G209700 Seita.6G231100 Seita.3G363800 Seita.5G350200 Seita.7G108300 Seita.2G393900 Seita.4G112200 Seita.5G270100
